Glycine, serine, alanine, and threonine metabolism in Stenotrophomonas panacihumi JCM 16536
Subsystem of EMBL GEMs Stenotrophomonas panacihumi JCM 16536, a genome-scale metabolic model of Stenotrophomonas panacihumi JCM 16536. It holds 3 reactions and 4 genes.
The model file names no subsystems; reactions are grouped by the subsystem or pathway that their identifiers have in BiGG, VMH, KEGG or MetaCyc, so a group may be only a fragment of its pathway.

1. Glycine C acetyltransferase  irreversible, EC 2.3.1.37
   L-2-Amino-3-oxobutanoate + CoA → Acetyl-CoA + Glycine  (cytosol)
   Genes: WP_057646905.1

2. L-allo-Threonine Aldolase, EC 4.1.2.5
   L-Allo-threonine → Acetaldehyde + Glycine  (cytosol)
   Genes: WP_057648241.1 or WP_081418249.1

3. Threonine aldolase, EC 4.1.2.5
   L-Threonine → Acetaldehyde + Glycine  (cytosol)
   Genes: WP_057646961.1 or WP_057648241.1 or WP_081418249.1

Genes: WP_057646905.1, WP_057648241.1, WP_081418249.1, WP_057646961.1